L-serine biosynthesis in Sclerotinia sclerotiorum 1980 UF-70

Class: Amino-acid biosynthesis. Proteins placed by automatic annotation (unreviewed entries).

Sub-pathway: L-serine from 3-phospho-D-glycerate
Step 2 of 3: phosphoserine transaminase (EC 2.6.1.52). Genes: SS1G_09049 (A7EUP1)
  O-phospho-L-serine + 2-oxoglutarate = 3-phosphooxypyruvate + L-glutamate [RHEA:14329]
  4-(phosphooxy)-L-threonine + 2-oxoglutarate = (R)-3-hydroxy-2-oxo-4-phosphooxybutanoate + L-glutamate [RHEA:16573]

Not placed at a step:
Other members. Genes: SS1G_04321 (A7EG80)
